Organism: Zea mays Ky21
Source: MaizeGDB_E2P2_Ky21 E2P2 pathway table (computationally predicted pathway/genome database)

Reaction steps:
1. a homogalacturonan + UDP-α-D-galacturonate => a homogalacturonan + UDP (EC 2.4.1.43)
   enzyme: polygalacturonate 4-alpha-galacturonosyltransferase, encoded by Zm00031ab008940, Zm00031ab014600, Zm00031ab016280, Zm00031ab018220, Zm00031ab020500, Zm00031ab030850, Zm00031ab035670, Zm00031ab035690, Zm00031ab054010, Zm00031ab055670, Zm00031ab071790, Zm00031ab078540, Zm00031ab103910, Zm00031ab105590, Zm00031ab107690, Zm00031ab115550, Zm00031ab118700, Zm00031ab141210, Zm00031ab149890, Zm00031ab149900, Zm00031ab160030, Zm00031ab177290, Zm00031ab192440, Zm00031ab202300, Zm00031ab202630, Zm00031ab226050, Zm00031ab237970, Zm00031ab249260, Zm00031ab251610, Zm00031ab264760, Zm00031ab288280, Zm00031ab332720, Zm00031ab342930, Zm00031ab344450, Zm00031ab386330, Zm00031ab386900, Zm00031ab408580, Zm00031ab410880, Zm00031ab411260, Zm00031ab412280, Zm00031ab416430, Zm00031ab422380, Zm00031ab438180, Zm00031ab444890, Zm00031ab449030, Zm00031ab449570
2. S-adenosyl-L-methionine + a homogalacturonan => methyl-esterified homogalacturonan + S-adenosyl-L-homocysteine + H+ (EC 2.1.1)
   no enzyme is linked to this step in the database

Genes (46): Zm00031ab008940, Zm00031ab014600, Zm00031ab016280, Zm00031ab018220, Zm00031ab020500, Zm00031ab030850, Zm00031ab035670, Zm00031ab035690, Zm00031ab054010, Zm00031ab055670, Zm00031ab071790, Zm00031ab078540, Zm00031ab103910, Zm00031ab105590, Zm00031ab107690, Zm00031ab115550, Zm00031ab118700, Zm00031ab141210, Zm00031ab149890, Zm00031ab149900, Zm00031ab160030, Zm00031ab177290, Zm00031ab192440, Zm00031ab202300, Zm00031ab202630, Zm00031ab226050, Zm00031ab237970, Zm00031ab249260, Zm00031ab251610, Zm00031ab264760, Zm00031ab288280, Zm00031ab332720, Zm00031ab342930, Zm00031ab344450, Zm00031ab386330, Zm00031ab386900, Zm00031ab408580, Zm00031ab410880, Zm00031ab411260, Zm00031ab412280, Zm00031ab416430, Zm00031ab422380, Zm00031ab438180, Zm00031ab444890, Zm00031ab449030, Zm00031ab449570

The pathway described above is: homogalacturonan biosynthesis

Identifier: PWY-1061
Synonyms: pectin biosynthesis
Pathway class: Primary Cell Wall; Polysaccharide Biosynthesis
Linked pathways: UDP-α-D-galacturonate -> UDP-α-D-galacturonate biosynthesis II (from D-galacturonate) -> UDP-α-D-galacturonate biosynthesis I (from UDP-D-glucuronate)
Evidence in the reference record: experimental
References: PMID 11554482, 11553763, 10482684, 10805450, 15563616

Summary (from the reference record of this pathway):
Homogalacturonan (HGA) is a linear chain of 1,4-linked a-D-galacturonic acid residues in which some of the carboxyl groups are methyl esterified. HGA accounts for up to 60% of the pectin found in primary cell walls of all plants. To synthesize HGA, UDP-galacturonate is formed from UDP-glucuronate in the cytosol. UDP- galacturonate is then transported into the Golgi by a proposed UDP- galacturonate:UMP antiporter. The galacturonate residue is transferred onto a growing HGA chain. Some of the newly added galacturonate residues are methyl esterifed at the C-6 carboxyl group. Vesicles containing the newly synthesized HGA are targeted to and fuse with the plasmamembrane thereby releasing the HGA into the exocellular space for subsequent incorporation into the wall.
